Organism: Pseudoduganella dura. Proteins placed by automatic annotation (unreviewed entries).

Sub-pathway: L-serine from 3-phospho-D-glycerate
Step 2 of 3: phosphoserine transaminase (EC 2.6.1.52). Genes: serC (GJV26_06780, A0A6I3XDB0)
  O-phospho-L-serine + 2-oxoglutarate = 3-phosphooxypyruvate + L-glutamate [RHEA:14329]
  4-(phosphooxy)-L-threonine + 2-oxoglutarate = (R)-3-hydroxy-2-oxo-4-phosphooxybutanoate + L-glutamate [RHEA:16573]
Step 3 of 3: phosphoserine phosphatase (EC 3.1.3.3). Genes: serB (GJV26_29065, A0A6I3XJ46)
  O-phospho-D-serine + H2O = D-serine + phosphate [RHEA:24873]
  O-phospho-L-serine + H2O = L-serine + phosphate [RHEA:21208]

Pathway: L-serine biosynthesis (amino-acid biosynthesis) in Pseudoduganella dura.
